Organism: Salvia bowleyana
Source: MapMan bin assignment (PLAZA 5.0)

Genes assigned to this bin (5):
SalBow8G5228, SalBow8G5109, SalBow7G1872, SalBow5G3404, SalBow2G1947

MapMan bin: Cell wall organisation > cell wall proteins > hydroxyproline-rich glycoprotein activities > arabinogalactan-protein activities > arabinogalactan protein glycosylation > hydroxyproline O-galactosyltransferase (GALT)
Identifier: 21.4.1.1.5.1
Parent bin: Cell wall organisation > cell wall proteins > hydroxyproline-rich glycoprotein activities > arabinogalactan-protein activities > arabinogalactan protein glycosylation
